One subsystem of EMBL GEMs Buchnera aphidicola BCifornacula, a genome-scale metabolic model of Buchnera aphidicola BCifornacula: 4 reactions and 3 genes.
The model file names no subsystems; reactions are grouped by the subsystem or pathway that their identifiers have in BiGG, VMH, KEGG or MetaCyc, so a group may be only a fragment of its pathway.

1. Aconitase (half-reaction A, Citrate hydro-lyase), EC 4.2.1.3
   Citrate ⇌ Cis-Aconitate + H2O  (cytosol)

2. Aconitase (half-reaction B, Isocitrate hydro-lyase), EC 4.2.1.3
   Cis-Aconitate + H2O ⇌ Isocitrate  (cytosol)

3. 2-Oxogluterate dehydrogenase, EC 2.3.1.61
   2-Oxoglutarate + Coenzyme A + Nicotinamide adenine dinucleotide → CO2 + Nicotinamide adenine dinucleotide - reduced + Succinyl-CoA  (cytosol)
   Genes: WP_075433749.1 and WP_075433822.1 and WP_075433824.1

4. Succinyl-CoA synthetase (ADP-forming), EC 6.2.1.5
   ATP + Coenzyme A + Succinate ⇌ ADP + Phosphate + Succinyl-CoA  (cytosol)

Subsystem: Citric Acid Cycle